Formaldehyde degradation in Bradyrhizobium lablabi

Class: One-carbon metabolism. Proteins placed by automatic annotation (unreviewed entries).

Sub-pathway: formate from formaldehyde (glutathione route)
Step 1 of 3: S-(hydroxymethyl)glutathione synthase (EC 4.4.1.22). Genes: gfa (CQ14_20000, A0A0R3N1J9), gfa (SAMN05444159_3416, A0A1M6SZJ3)
  S-(hydroxymethyl)glutathione = glutathione + formaldehyde [RHEA:22488]
